AGORA2 Klebsiella oxytoca CAV1099: Glutathione metabolism
Organism: Klebsiella oxytoca CAV1099
8 reactions and 14 genes.
Reactions are grouped by the subsystem they have in other AGORA2 strains.

1. (5-Glutamyl)-peptide:amino-acid 5-glutamyltransferase (5GLUP5T1), EC 2.3.2.2
   L-3-Cyanoalanine + L-glutamate + H+ <-> gamma-Glutamyl-beta-cyanoalanine + H2O  (cytoplasm)
   Genes: Klebsiella_oxytoca_CAV1099__.RAST.CDS.1346 or Klebsiella_oxytoca_CAV1099__.RAST.CDS.3882
   MetaNetX MNXR74185

2. (5-Glutamyl)-peptide:amino-acid 5-glutamyltransferase (5GLUP5T2), EC 2.3.2.2
   L-3-Cyanoalanine + L-glutamate + 2 H+ -> gamma-Glutamyl-3-aminopropiononitrile + CO2 + H2O  (cytoplasm)
   Genes: Klebsiella_oxytoca_CAV1099__.RAST.CDS.1346 or Klebsiella_oxytoca_CAV1099__.RAST.CDS.3882
   MetaNetX MNXR79647

3. Alanyl Aminopeptidase (Cys-Gly) (AMPTASECG), EC 3.4.11.1, 3.4.11.2, 3.4.11.23, 3.4.13.-, 3.4.13.18
   L-cysteinylglycine + H2O -> L-cysteine + Glycine  (cytoplasm)
   Genes: Klebsiella_oxytoca_CAV1099__.RAST.CDS.507 or Klebsiella_oxytoca_CAV1099__.RAST.CDS.2483 or Klebsiella_oxytoca_CAV1099__.RAST.CDS.445 or Klebsiella_oxytoca_CAV1099__.RAST.CDS.2922 or Klebsiella_oxytoca_CAV1099__.RAST.CDS.1458 or Klebsiella_oxytoca_CAV1099__.RAST.CDS.2411 or Klebsiella_oxytoca_CAV1099__.RAST.CDS.1571 or Klebsiella_oxytoca_CAV1099__.RAST.CDS.5103 or Klebsiella_oxytoca_CAV1099__.RAST.CDS.1571
   Rhea 28786; KEGG R00899; MetaNetX MNXR95828

4. Gamma-Glutamylcysteine Synthetase (GLUCYS), EC 6.3.2.2
   ATP + L-cysteine + L-glutamate -> ADP + gamma-L-Glutamyl-L-cysteine + H+ + phosphate  (cytoplasm)
   Genes: Klebsiella_oxytoca_CAV1099__.RAST.CDS.4865
   Rhea 13288; KEGG R00894; MetaNetX MNXR100074

5. Glutathione Synthetase (GTHS), EC 6.3.2.3
   ATP + gamma-L-Glutamyl-L-cysteine + Glycine -> ADP + Reduced glutathione + H+ + phosphate  (cytoplasm)
   Genes: Klebsiella_oxytoca_CAV1099__.RAST.CDS.4419
   Rhea 13560; KEGG R00497; MetaNetX MNXR100450

6. Glutathione Peroxidase (GTHP), EC 1.11.1.9
   2 Reduced glutathione + Hydrogen peroxide -> Oxidized glutathione + 2 H2O  (cytoplasm)
   Genes: Klebsiella_oxytoca_CAV1099__.RAST.CDS.45
   MetaNetX MNXR2828

7. glutathione disulfide reductase (GTHRD), EC 1.8.1.7
   2 Reduced glutathione + NADP+ <-> Oxidized glutathione + H+ + NADPH  (cytoplasm)
   Genes: Klebsiella_oxytoca_CAV1099__.RAST.CDS.3796
   MetaNetX MNXR2826

8. Gamma-glutamyltransferase (GGTA), EC 2.3.2.2
   L-cysteinylglycine + L-glutamate -> Reduced glutathione + H2O  (cytoplasm)
   Genes: Klebsiella_oxytoca_CAV1099__.RAST.CDS.1346 or Klebsiella_oxytoca_CAV1099__.RAST.CDS.3882
   MetaNetX MNXR31648